# Lysosome - Hyphomonas neptunium
KEGG pathway hne04142
Organism: Hyphomonas neptunium (Prokaryotes > Bacteria > Alphaproteobacteria > Hyphomonas)
Genes are placed on KEGG's reference pathway by orthology. The organism may not use every step.
Class: Cellular Processes > Transport and catabolism

Genes:
HNE_1666: conserved hypothetical protein [K13444; EC 1.8.3.7]
HNE_0383: putative alpha-L-fucosidase [K01206; EC 3.2.1.51]
HNE_0216: Ser/Thr protein phosphatase family protein [K14379; EC 3.1.3.2]
